DNA replication in Gordonia otitidis NBRC 100426

Class: Genetic information processing. Proteins placed by automatic annotation (unreviewed entries).

Member: ribonucleoside-diphosphate reductase (EC 1.17.4.1). Genes: nrdF (GOOTI_222_00150, H5TSQ2), nrdE (GOOTI_222_00160, H5TSQ3)
  a 2'-deoxyribonucleoside 5'-diphosphate + [thioredoxin]-disulfide + H2O = a ribonucleoside 5'-diphosphate + [thioredoxin]-dithiol [RHEA:23252]
